UTP and CTP de novo biosynthesis

Organism: Helianthus annuus
Source: SunflowerCyc enzyme list, placed on PMN pathways by enzyme name (computationally predicted pathway/genome database)

Reactions in order:
1. ATP + UMP => ADP + UDP (EC 2.7.4.22, 2.7.4.14; RXN-12002)
   enzyme: UMP kinase, encoded by HanXRQChr16g0521511, HanXRQChr04g0095191, HanXRQChr09g0243651, HanXRQChr05g0147481, HanXRQChr13g0400101, HanXRQChr12g0363491, HanXRQChr14g0461551, HanXRQChr01g0028421, HanXRQChr11g0344061, HanXRQChr10g0305411
2. ATP + UDP => ADP + UTP (EC 2.7.4.6; UDPKIN-RXN)
   no enzyme is linked to this step in the database
3. ATP + UTP + L-glutamine + H2O => 2 H+ + ADP + phosphate + CTP + L-glutamate (EC 6.3.4.2; CTPSYN-RXN)
   enzyme: CTP synthetase, encoded by HanXRQChr10g0278911, HanXRQChr05g0137361, HanXRQChr14g0438831, HanXRQChr01g0000841

Genes (14): HanXRQChr16g0521511, HanXRQChr04g0095191, HanXRQChr09g0243651, HanXRQChr05g0147481, HanXRQChr13g0400101, HanXRQChr12g0363491, HanXRQChr14g0461551, HanXRQChr01g0028421, HanXRQChr11g0344061, HanXRQChr10g0305411, HanXRQChr10g0278911, HanXRQChr05g0137361, HanXRQChr14g0438831, HanXRQChr01g0000841

Identifier: PWY-7176
Pathway class: Pyrimidine Ribonucleotide De Novo Biosynthesis
Part of: superpathway of pyrimidine deoxyribonucleotides de novo biosynthesis; superpathway of pyrimidine ribonucleosides salvage; superpathway of pyrimidine ribonucleotides de novo biosynthesis; superpathway of pyrimidine nucleobases salvage
Linked pathways: UMP -> pyrimidine nucleobases salvage I -> UMP biosynthesis I; CTP -> pyrimidine deoxyribonucleotides de novo biosynthesis I
Evidence in the reference record: experimental

Summary (from the reference record of this pathway):
General Background Pyrimidine and purine nucleotides are found in all living organisms. They are essential components of nucleic acids, and play a crucial role in growth, development and reproduction, as well as in a large number of essential metabolic progressions such as interconversions from sugars to polysaccharides, glycoproteins and phospholipids [PMID 9576794, 12369616, 16024685, 16669783]. The de novo pyrimidine nucleotide biosynthetic pathway (see UMP biosynthesis I) converts hydrogencarbonate, L-glutamine, L-aspartate and 5-phospho-α-D-ribose 1-diphosphate (PRPP) to UMP (UMP). This pathway appears to be one of the most ancient biochemical pathways as it is evolutionary conserved in all species. UMP is subsequently converted to other pyrimidines, as described in this pathway. About This Pathway The de novo biosynthesis of pyrimidine nucleotides starts with UMP, and proceeds via UDP to UTP. CTP is only formed de novo by deamination of UTP. The first enzyme of the pathway, UMP kinase, catalyzes the phosphorylation of UMP to form UDP. The eukaryotic enzyme also catalyzes the phosphorylation of CMP to CDP, and was thus named UMP/CMP kinase [PMID 15604701]. The next enzyme in the pathway, nucleoside diphosphate kinase (NDK), catalyzes a reaction in which the terminal phosphate of a nucleoside-triphosphate is transferred to a nucleoside-diphosphate - in this case, the transfer of a phosphate from the purine ATP to the pyrimidine UDP, forming UTP. The enzyme has a broad substrate specificity, and is involved in the biosynthesis of several nucleoside-triphosphates, including formation of CTP from CDP. In the plant Arabidopsis thaliana the enzyme is encoded by a small gene family and has been demonstrated to mediate polar auxin transport [PMID 15927941] and interact with other proteins conferring stress tolerance [PMID 12506203]. Interconversion between thymidine and cytidine nucleotides is made possible by the glutamine (or ammonia)-dependent enzyme CTP synthase.
